Organism: Pedobacter ginsenosidimutans. Proteins placed by automatic annotation (unreviewed entries).

Sub-pathway: CDP-diacylglycerol from sn-glycerol 3-phosphate
Step 3 of 3: phosphatidate cytidylyltransferase (EC 2.7.7.41). Genes: ASU31_03400 (A0A0T5VUP4)
  a 1,2-diacyl-sn-glycero-3-phosphate + CTP + H(+) = a CDP-1,2-diacyl-sn-glycerol + diphosphate [RHEA:16229]

Pathway: CDP-diacylglycerol biosynthesis (phospholipid metabolism) in Pedobacter ginsenosidimutans.
